MapMan bin: Nutrient uptake > phosphorus assimilation > phosphate homeostasis > E3 ubiquitin ligase (NLA)
Species: Physcomitrium patens
Database: MapMan bin assignment (MapMan store resource 542)
Identifier: 25.3.3.2
Parent bin: Nutrient uptake > phosphorus assimilation > phosphate homeostasis

Genes assigned to this bin (3):
- pp3c13_8480v3.1
- pp3c26_11740v3.1
- pp3c4_30040v3.1
